Organism: Sorghum bicolor
Source: MapMan bin assignment (PLAZA 5.0)

Genes assigned to this bin (6):
LOC8059322 LOC8062463 LOC110434023 Sobic.002G346600 LOC8062232 LOC8077261

MapMan bin: Solute transport > carrier-mediated transport > MFS superfamily > OCT family > nicotinate transporter (NiaP)
Identifier: 24.2.2.3.1
Parent bin: Solute transport > carrier-mediated transport > MFS superfamily > OCT family
